Biotin biosynthesis in Actinoplanes derwentensis

Class: Cofactor biosynthesis. Proteins placed by automatic annotation (unreviewed entries).

Sub-pathway: 7,8-diaminononanoate from 8-amino-7-oxononanoate (SAM route)
Step 1 of 1: adenosylmethionine--8-amino-7-oxononanoate transaminase (EC 2.6.1.62). Genes: bioA (SAMN04489716_8879, A0A1H2DA93)
  (8S)-8-amino-7-oxononanoate + S-adenosyl-L-methionine = S-adenosyl-4-methylsulfanyl-2-oxobutanoate + (7R,8S)-7,8-diammoniononanoate [RHEA:16861]

Sub-pathway: biotin from 7,8-diaminononanoate
Step 1 of 2: dethiobiotin synthase (EC 6.3.3.3). Genes: bioD (SAMN04489716_8265, A0A1H2D6I6)
  (7R,8S)-7,8-diammoniononanoate + CO2 + ATP = (4R,5S)-dethiobiotin + ADP + phosphate + 3 H(+) [RHEA:15805]
Step 2 of 2: biotin synthase (EC 2.8.1.6). Genes: bioB (SAMN04489716_8267, A0A1H2D6U5)
  (4R,5S)-dethiobiotin + (sulfur carrier)-SH + 2 reduced [2Fe-2S]-[ferredoxin] + 2 S-adenosyl-L-methionine = (sulfur carrier)-H + biotin + 2 5'-deoxyadenosine + 2 L-methionine + 2 oxidized [2Fe-2S]-[ferredoxin] [RHEA:22060]
